Regulon: LBD23 targets
Species: Arabidopsis thaliana
Database: PlantRegMap
Transcription factor gene: AT3G26620

Targets with a motif in open or footprinted chromatin (249):
AT4G17760, GPX8, AT1G02890, MCM8, AT4G14390, CAT5, AT3G13223, AT1G09665, AT1G09794, DREB19, TED7, AT3G11640, OCT2, AT3G18230, OHP2, AT4G17085, AT2G44060, BZIP28, AT5G10460, GIP1, SUVH3, AT1G66510, AT1G05700, ISI1, AT3G26630,
AT1G08360, AT1G28281, AT5G67340, LPA66, AT4G30600, AT5G45350, E2F1, VIP1, CAM2, AT2G39110, CYCD3;2, AT5G59740, AT2G27480, AT3G09690, AT1G34300, MAN7, AT2G34140, PP2A-4, AT4G39630, AT2G20635, AT1G75295, AT1G64510, PDCB5, PFK6, CIPK26,
AT3G15351, SIR, AT3G02335, AT1G66360, AT3G02340, AT2G44820, AT5G44286, AT1G56150, CPK1, PI4K GAMMA 4, AT1G45015, SIP2, AT4G29310, AT4G33540, THY-2, AT4G34750, AT4G32920, AT2G14255, CNGC7, RIBA3, AT4G34412, ERD7, AT1G28280, AT3G41761, TPPH,
AT1G17145, XBAT32, AT2G42650, AT1G53200, AT5G28000, AT2G41760, AT2G07763, AT4G01310, AT2G47090, YLS9, AT5G15220, AT2G45820, AT3G48710, UXS5, STV1, KOM, WRKY27, GR1, AT2G42510, AT5G26110, BAS1, GRF9, GASA5, AT5G54970, AT4G34415,
MUR3, PDC2, PRA1.B3, AT5G09720, AT1G30890, AT2G47100, AT5G10455, AT4G14145, AT5G38810, AT5G45740, WRKY29, AT4G26600, PIA1, AT5G57080, AT4G03635, DOT4, emb1796, KUP5, NIT4, AT4G21926, Fh5, AT3G02330, AT3G62560, AT2G28105, AT4G18465,
AT2G44500, SLT1, AT4G30780, AT4G18460, UBQ6, EHD1, AT5G44283, AT4G00893, AT4G20930, AT2G36885, PGPS2, AT2G47850, AT5G05370, AT2G32850, AT1G33590, AT3G15356, AT5G06120, MET1, RHB1A, RPN12a, emb2737, ARPC4, CKA1, AT5G65560, AT1G66500,
DRM2, AT3G05610, MEE51, AT5G07960, CER7, AT2G06000, LWD2, AT5G59613, AT4G27654, EXPB3, AT1G16000, STY1, AT1G14770, AT1G69070, CYP59, AT2G26860, AT4G03630, AT4G18740, AT4G00895, AT3G13845, ASG1, AT3G52110, SHI, AT5G14680, AT4G14350,
AT4G01023, EMB175, AT1G77992, AT5G06890, SDN2, AT2G36240, LPPbeta, D6PKL2, AT1G05020, HOS3-1, AT1G11640, AT4G30090, AT3G07760, GTE7, RPK2, AT3G24860, FBS4, AT1G53710, ACHT2, PP2A-3, AT2G23390, AT2G45530, AAPT1, EML1, EXO84B,
APG10, AT1G66130, AT3G58760, AT5G11650, Tic20-II, AT3G54100, ATSTE24, GRP2B, MEE65, KAC2, AT2G34970, AT3G63070, ASE2, AT4G38930, STN8, AT3G60340, JAZ5, AT1G14345, AT3G58110, AT5G53310, PLS, AT5G43620, RRF, AT5G65570, NF-YB11,
AT4G03620, AT1G78790, AT4G12060, AT1G67792, PNC1, UVI4-LIKE, AT5G53850, AT3G08762, MUB5, AT5G39535, AT1G55915, AT3G63400, AT2G05830, AT3G59470, FDM3, AT5G01910, ABCI11, MAT3, AT4G16650, AT4G11985, AT5G14850, AT5G03560, AT2G25460, AT1G05205
